Organism: Winogradskyella epiphytica. Proteins placed by automatic annotation (unreviewed entries).

Member: 6-carboxytetrahydropterin synthase (EC 4.1.2.50). Genes: DFQ11_101819 (A0A2V4XBG1), DFQ11_10746 (A0A2V4XC70)
  7,8-dihydroneopterin 3'-triphosphate + H2O = 6-carboxy-5,6,7,8-tetrahydropterin + triphosphate + acetaldehyde + 2 H(+) [RHEA:27966]
Member: 7-carboxy-7-deazaguanine synthase (EC 4.3.99.3). Genes: queE (DFQ11_10518, A0A2V4XRB7)
  6-carboxy-5,6,7,8-tetrahydropterin + H(+) = 7-carboxy-7-carbaguanine + NH4(+) [RHEA:27974]

Pathway: 7-cyano-7-deazaguanine biosynthesis (purine metabolism) in Winogradskyella epiphytica.
